Galactose metabolism in Tuber borchii

Class: Carbohydrate metabolism. Proteins placed by automatic annotation (unreviewed entries).

Member: galactokinase (EC 2.7.1.6). Genes: B9Z19DRAFT_1189378 (A0A2T7A7Z2)
  alpha-D-galactose + ATP = alpha-D-galactose 1-phosphate + ADP + H(+) [RHEA:13553]
Member: UDP-glucose--hexose-1-phosphate uridylyltransferase (EC 2.7.7.12). Genes: B9Z19DRAFT_1191256 (A0A2T7A0N9)
  alpha-D-galactose 1-phosphate + UDP-alpha-D-glucose = alpha-D-glucose 1-phosphate + UDP-alpha-D-galactose [RHEA:13989]
Member: UDP-glucose 4-epimerase (EC 5.1.3.2). Genes: B9Z19DRAFT_1089653 (A0A2T6ZJW7)
  UDP-alpha-D-glucose = UDP-alpha-D-galactose [RHEA:22168]
